Pathway: Pentose phosphate pathway - Spiroplasma melliferum
KEGG pathway smei00030
Organism: Spiroplasma melliferum (Prokaryotes > Bacteria > Mycoplasmatota > Spiroplasma)
The steps and any description are KEGG's general ones. This genome's genes are matched to them by orthology.
Only part of this genome's gene assignments is listed here.
Class: Metabolism > Carbohydrate metabolism

The pentose phosphate pathway is a process of glucose turnover that produces NADPH as reducing equivalents and pentoses as essential parts of nucleotides. There are two different phases in the pathway. One is irreversible oxidative phase in which glucose-6P is converted to ribulose-5P by oxidative decarboxylation, and NADPH is generated. The other is reversible non-oxidative phase in which phosphorylated sugars are interconverted to generate xylulose-5P, ribulose-5P, and ribose-5P. Phosphoribosyl pyrophosphate (PRPP) formed from ribose-5P is an activated compound used in the biosynthesis of histidine and purine/pyrimidine nucleotides. This pathway map also shows the Entner-Doudoroff pathway where 6-P-gluconate is dehydrated and then cleaved into pyruvate and glyceraldehyde-3P.

## Reactions
* D-Glyceraldehyde 3-phosphate => 3-Phospho-D-glycerate. D-Glyceraldehyde 3-phosphate + NADP+ + H2O <=> 3-Phospho-D-glycerate + NADPH + H+ (R01058, EC 1.2.1.9). Catalysed by glyceraldehyde-3-phosphate dehydrogenase (NADP+): SRED_002125.
